Cofactor and Prosthetic Group Biosynthesis in Halobacillus hunanensis Marseille P3457
Subsystem of EMBL GEMs Halobacillus hunanensis Marseille P3457, a genome-scale metabolic model of Halobacillus hunanensis Marseille P3457. It holds 114 reactions and 109 genes.
The model file names no subsystems; reactions are grouped by the subsystem or pathway that their identifiers have in BiGG, VMH, KEGG or MetaCyc, so a group may be only a fragment of its pathway.

1. 4-amino-4-deoxychorismate synthase, EC 2.6.1.85
   Chorismate + L-Glutamine => 4-amino-4-deoxychorismate + L-Glutamate  (cytosol)
   Genes: WP_079529148.1

2. 4-aminobenzoate synthase, EC 4.1.3.38
   4-amino-4-deoxychorismate => 4-Aminobenzoate + H+ + Pyruvate  (cytosol)
   Genes: WP_079529148.1 or WP_079530360.1

3. 1-deoxy-D-xylulose 5-phosphate synthase, EC 2.2.1.7
   Glyceraldehyde 3-phosphate + H+ + Pyruvate => CO2 + 1-deoxy-D-xylulose 5-phosphate  (cytosol)
   Genes: WP_079530235.1

4. 1-deoxy-D-xylulose reductoisomerase, EC 1.1.1.267
   1-deoxy-D-xylulose 5-phosphate + H+ + NADPH => 2-C-methyl-D-erythritol 4-phosphate + NADP+  (cytosol)
   Genes: WP_079529877.1

5. 2-C-methyl-D-erythritol 4-phosphate cytidylyltransferase, EC 2.7.7.60
   2-C-methyl-D-erythritol 4-phosphate + CTP + H+ => 4-(cytidine 5'-diphospho)-2-C-methyl-D-erythritol + Diphosphate  (cytosol)
   Genes: WP_079525079.1

6. 4-(cytidine 5'-diphospho)-2-C-methyl-D-erythritol kinase, EC 2.7.1.148
   4-(cytidine 5'-diphospho)-2-C-methyl-D-erythritol + ATP => 2-phospho-4-(cytidine 5'-diphospho)-2-C-methyl-D-erythritol + ADP + H+  (cytosol)
   Genes: WP_079524828.1

7. 2-C-methyl-D-erythritol 2,4-cyclodiphosphate synthase, EC 4.6.1.12
   2-phospho-4-(cytidine 5'-diphospho)-2-C-methyl-D-erythritol => 2-C-methyl-D-erythritol 2,4-cyclodiphosphate + CMP  (cytosol)
   Genes: WP_079525079.1

8. 2C-methyl-D-erythritol 2,4 cyclodiphosphate dehydratase
   2-C-methyl-D-erythritol 2,4-cyclodiphosphate + NADH => 1-hydroxy-2-methyl-2-(E)-butenyl 4-diphosphate + H2O + NAD+  (cytosol)
   Genes: WP_079530292.1

9. 1-hydroxy-2-methyl-2-(E)-butenyl 4-diphosphate reductase (dmpp), EC 1.17.1.2
   H+ + 1-hydroxy-2-methyl-2-(E)-butenyl 4-diphosphate + NADH => Dimethylallyl diphosphate + H2O + NAD+  (cytosol)
   Genes: WP_079530143.1 or WP_079530297.1

10. Dimethylallyltranstransferase, EC 2.5.1.1
   Dimethylallyl diphosphate + Isopentenyl diphosphate => Geranyl diphosphate + Diphosphate  (cytosol)
   Genes: WP_079530237.1

11. Geranyltranstransferase, EC 2.5.1.10
   Geranyl diphosphate + Isopentenyl diphosphate => Farnesyl diphosphate + Diphosphate  (cytosol)
   Genes: WP_079527959.1 or WP_079530237.1

12. Octaprenyl pyrophosphate synthase, EC 2.5.1.90
   Farnesyl diphosphate + 5 Isopentenyl diphosphate => All-trans-Octaprenyl diphosphate + 5 Diphosphate  (cytosol)

13. 1,4-dihydroxy-2-naphthoate octaprenyltransferase
   1,4-Dihydroxy-2-naphthoate + All-trans-Octaprenyl diphosphate => 2-Demethylmenaquinone 8 + CO2 + H+ + Diphosphate  (cytosol)

14. S-adenosylmethione:2-demethylmenaquinone methyltransferase
   2-Demethylmenaquinone 8 + S-Adenosyl-L-methionine => S-Adenosyl-L-homocysteine + H+ + Menaquinone 8  (cytosol)
   Genes: WP_079525587.1 or WP_079526216.1

15. L-aspartate oxidase
   L-Aspartate + Menaquinone 8 => H+ + Iminoaspartate + Menaquinol 8  (cytosol)
   Genes: WP_079526244.1

16. Quinolinate synthase, EC 2.5.1.72
   Dihydroxyacetone phosphate + Iminoaspartate => 2 H2O + Phosphate + Quinolinate  (cytosol)
   Genes: WP_079527424.1

17. Nicotinate-nucleotide diphosphorylase (carboxylating), EC 2.4.2.19
   2 H+ + 5-Phospho-alpha-D-ribose 1-diphosphate + Quinolinate => CO2 + Nicotinate D-ribonucleotide + Diphosphate  (cytosol)
   Genes: WP_079527426.1

18. Isopentenyl-diphosphate D-isomerase, EC 5.3.3.2
   Isopentenyl diphosphate <=> Dimethylallyl diphosphate  (cytosol)
   Genes: WP_079525451.1 or WP_079530142.1

19. 1-hydroxy-2-methyl-2-(E)-butenyl 4-diphosphate reductase (ipdp), EC 1.17.1.2
   H+ + 1-hydroxy-2-methyl-2-(E)-butenyl 4-diphosphate + NADH => H2O + Isopentenyl diphosphate + NAD+  (cytosol)
   Genes: WP_079530143.1 or WP_079530297.1

20. Pyridoxine 5'-phosphate synthase
   1-deoxy-D-xylulose 5-phosphate + NAD+ + O-Phospho-4-hydroxy-L-threonine => CO2 + H+ + 2 H2O + NADH + Pyridoxine 5'-phosphate + Phosphate  (cytosol)

21. Pyridoxine 5'-phosphate oxidase, EC 1.4.3.5
   O2 + Pyridoxine 5'-phosphate => Hydrogen peroxide + Pyridoxal 5'-phosphate  (cytosol)
   Genes: WP_079525627.1 or WP_079527875.1

22. D-alanine transaminase
   D-Alanine + Pyridoxal 5'-phosphate => Pyridoxamine 5'-phosphate + Pyruvate  (cytosol)

23. Hypothetical enyme, EC 3.1.3.74
   H2O + Pyridoxamine 5'-phosphate => Phosphate + Pyridoxamine  (cytosol)
   Genes: WP_079526918.1

24. Pyridoxamine 5'-phosphate oxidase, EC 1.4.3.5
   H2O + O2 + Pyridoxamine 5'-phosphate => Hydrogen peroxide + Ammonium + Pyridoxal 5'-phosphate  (cytosol)
   Genes: WP_079525627.1 or WP_079527875.1

25. Pyridoxal 5-phosphate phosphatase, EC 3.1.3.74
   H2O + Pyridoxal 5'-phosphate => Phosphate + Pyridoxal  (cytosol)
   Genes: WP_079526918.1 or WP_079529159.1 or WP_079529394.1 or WP_079529695.1

26. Pyridoxal kinase, EC 2.7.1.35
   ATP + Pyridoxal => ADP + H+ + Pyridoxal 5'-phosphate  (cytosol)

27. Pyridoxine 5-phosphate phosphatase, EC 3.1.3.74
   H2O + Pyridoxine 5'-phosphate => Phosphate + Pyridoxine  (cytosol)
   Genes: WP_079526918.1 or WP_079529394.1

28. Thiazole phosphate synthesis
   ATP + L-Cysteine + 1-deoxy-D-xylulose 5-phosphate + L-Tyrosine => 4-Methyl-5-(2-phosphoethyl)-thiazole + L-Alanine + AMP + CO2 + H+ + H2O + Diphosphate + 4-Hydroxy-benzyl alcohol  (cytosol)
   Genes: WP_079525313.1 or WP_079525319.1

29. Thiamine-phosphate diphosphorylase, EC 2.5.1.3
   2-Methyl-4-amino-5-hydroxymethylpyrimidine diphosphate + 4-Methyl-5-(2-phosphoethyl)-thiazole + H+ => Diphosphate + Thiamin monophosphate  (cytosol)
   Genes: WP_079525317.1 or WP_079528874.1 or WP_079528877.1

30. Thiamine-phosphate kinase, EC 2.7.4.16
   ATP + Thiamin monophosphate => ADP + Thiamine diphosphate  (cytosol)
   Genes: WP_079525651.1

31. Dihydrofolate synthase, EC 6.3.2.17
   ATP + Dihydropteroate + L-Glutamate => ADP + 7,8-Dihydrofolate + H+ + Phosphate  (cytosol)
   Genes: WP_079530418.1

32. Dihydrofolate reductase, EC 1.5.1.3
   7,8-Dihydrofolate + H+ + NADPH <=> NADP+ + 5,6,7,8-Tetrahydrofolate  (cytosol)
   Genes: WP_079530077.1

33. Glutamyl-tRNA synthetase, EC 6.1.1.24
   ATP + L-Glutamate + TRNA (Glu) => AMP + L-Glutamyl-tRNA(Glu) + Diphosphate  (cytosol)
   Genes: WP_079525081.1

34. Glutamyl-tRNA reductase, EC 1.2.1.70
   L-Glutamyl-tRNA(Glu) + H+ + NADPH => L-Glutamate 1-semialdehyde + NADP+ + TRNA (Glu)  (cytosol)
   Genes: WP_079530427.1

35. Glutamate-1-semialdehyde aminotransferase, EC 5.4.3.8
   L-Glutamate 1-semialdehyde <=> 5-Amino-4-oxopentanoate  (cytosol)
   Genes: WP_079526699.1 or WP_079529467.1 or WP_079530422.1

36. Porphobilinogen synthase, EC 4.2.1.24
   2 5-Amino-4-oxopentanoate => H+ + 2 H2O + Porphobilinogen  (cytosol)
   Genes: WP_079530423.1

37. Hydroxymethylbilane synthase, EC 4.3.1.8
   H2O + 4 Porphobilinogen => Hydroxymethylbilane + 4 Ammonium  (cytosol)
   Genes: WP_079530425.1

38. Uroporphyrinogen-III synthase, EC 4.2.1.75
   Hydroxymethylbilane => H2O + Uroporphyrinogen III  (cytosol)
   Genes: WP_079530424.1

39. Uroporphyrinogen methyltransferase, EC 2.1.1.107
   2 S-Adenosyl-L-methionine + Uroporphyrinogen III => 2 S-Adenosyl-L-homocysteine + Dihydrosirohydrochlorin + H+  (cytosol)
   Genes: WP_079524847.1

40. Sirohydrochlorin dehydrogenase (NAD), EC 1.3.1.76
   Dihydrosirohydrochlorin + NAD+ => H+ + NADH + Sirohydrochlorin  (cytosol)
   Genes: WP_079524847.1 or WP_079530438.1

41. Sirohydrochlorin ferrochelatase, EC 4.99.1.4
   Fe2+ + Sirohydrochlorin => 3 H+ + Siroheme  (cytosol)
   Genes: WP_079524847.1 or WP_079530438.1

42. Uroporphyrinogen decarboxylase (uroporphyrinogen III), EC 4.1.1.37
   4 H+ + Uroporphyrinogen III => 4 CO2 + Coproporphyrinogen III  (cytosol)
   Genes: WP_079529345.1

43. Coproporphyrinogen oxidase (O2 required), EC 1.3.3.3
   Coproporphyrinogen III + 2 H+ + O2 => 2 CO2 + 2 H2O + Protoporphyrinogen IX  (cytosol)
   Genes: WP_079530326.1

44. Protoporphyrinogen oxidase (aerobic), EC 1.3.3.4
   1.5 O2 + Protoporphyrinogen IX => 3 H2O + Protoporphyrin  (cytosol)
   Genes: WP_079528294.1 or WP_079529347.1

45. Ferrochelatase, EC 4.99.1.1
   Fe2+ + Protoporphyrin => 2 H+ + Protoheme  (cytosol)

46. O-Phospho-4-hydroxy-L-threonine:2-oxoglutarate aminotransferase, EC 2.6.1.52
   L-Glutamate + 2-Oxo-3-hydroxy-4-phosphobutanoate <=> 2-Oxoglutarate + O-Phospho-4-hydroxy-L-threonine  (cytosol)
   Genes: WP_079529456.1

47. S-adenosylmethione:2-demthylmenaquinole methyltransferase (menaquinone 8), EC 2.1.1.163
   2-Demethylmenaquinol 8 + S-Adenosyl-L-methionine => S-Adenosyl-L-homocysteine + H+ + Menaquinol 8  (cytosol)
   Genes: WP_079525587.1

48. 5-amino-6-(5-phosphoribosylamino)uracil reductase, EC 1.1.1.193
   5-Amino-6-(5'-phosphoribosylamino)uracil + H+ + NADPH => 5-Amino-6-(5'-phosphoribitylamino)uracil + NADP+  (cytosol)
   Genes: WP_079528466.1

49. Pyrimidine phosphatase, EC 3.1.3.-
   5-Amino-6-(5'-phosphoribitylamino)uracil + H2O => 4-(1-D-Ribitylamino)-5-aminouracil + Phosphate  (cytosol)

50. Riboflavin synthase, EC 2.5.1.78
   4-(1-D-Ribitylamino)-5-aminouracil + 3,4-dihydroxy-2-butanone 4-phosphate => 6,7-Dimethyl-8-(1-D-ribityl)lumazine + 2 H2O + Phosphate  (cytosol)
   Genes: WP_079528462.1 or (WP_079528462.1 and WP_079528464.1)

51. Riboflavin synthase, EC 2.5.1.9
   2 6,7-Dimethyl-8-(1-D-ribityl)lumazine => 4-(1-D-Ribitylamino)-5-aminouracil + Riboflavin  (cytosol)
   Genes: WP_079528462.1 or (WP_079528462.1 and WP_079528464.1)

52. Flavin reductase, EC 1.5.1.41
   H+ + NADPH + Riboflavin => NADP+ + Reduced riboflavin  (cytosol)
   Genes: WP_079529365.1

53. Riboflavin kinase, EC 2.7.1.26
   ATP + Riboflavin => ADP + FMN + H+  (cytosol)
   Genes: WP_079525281.1 or WP_079529889.1

54. FMN adenylyltransferase, EC 2.7.7.2
   ATP + FMN + H+ => FAD + Diphosphate  (cytosol)
   Genes: WP_079525281.1 or WP_079529889.1

55. FMN reductase, EC 1.5.1.42
   FMN + H+ + NADH => Reduced FMN + NAD+  (cytosol)
   Genes: WP_079526360.1 or WP_079526562.1 or WP_079529365.1

56. FMN reductase, EC 1.5.1.39
   FMN + H+ + NADPH => Reduced FMN + NADP+  (cytosol)
   Genes: WP_079526360.1 or WP_079529365.1

57. Aspartate 1-decarboxylase, EC 4.1.1.15
   L-Aspartate + H+ => Beta-Alanine + CO2  (cytosol)
   Genes: WP_079529099.1 or WP_079530104.1

58. Pantothenate synthase, EC 6.3.2.1
   Beta-Alanine + ATP + (R)-Pantoate => AMP + H+ + (R)-Pantothenate + Diphosphate  (cytosol)
   Genes: WP_079530105.1

59. Pantothenate kinase, EC 2.7.1.33
   ATP + (R)-Pantothenate => D-4'-Phosphopantothenate + ADP + H+  (cytosol)
   Genes: WP_079524792.1

60. Phosphopantothenate-cysteine ligase, EC 6.3.2.5
   D-4'-Phosphopantothenate + CTP + L-Cysteine => N-((R)-4-Phosphopantothenoyl)-L-cysteine + CMP + H+ + Diphosphate  (cytosol)
   Genes: WP_079525025.1

61. Phosphopantothenoylcysteine decarboxylase, EC 4.1.1.36
   N-((R)-4-Phosphopantothenoyl)-L-cysteine + H+ => CO2 + Pantetheine 4'-phosphate  (cytosol)
   Genes: WP_079525025.1 or WP_079529793.1

62. Pantetheine-phosphate adenylyltransferase, EC 2.7.7.3
   ATP + H+ + Pantetheine 4'-phosphate => Dephospho-CoA + Diphosphate  (cytosol)
   Genes: WP_079529736.1

63. Dephospho-CoA kinase, EC 2.7.1.24
   ATP + Dephospho-CoA => ADP + CoA + H+  (cytosol)
   Genes: WP_079530493.1

64. L-aspartate oxidase
   L-Aspartate + Ubiquinone-8 => H+ + Iminoaspartate + Ubiquinol-8  (cytosol)
   Genes: WP_079526244.1

65. L-aspartate oxidase, EC 1.5.99
   L-Aspartate + Fumarate => H+ + Iminoaspartate + Succinate  (cytosol)
   Genes: WP_079526244.1

66. L-aspartate oxidase, EC 1.4.3.16
   L-Aspartate + O2 => H+ + Hydrogen peroxide + Iminoaspartate  (cytosol)
   Genes: WP_079526244.1 or WP_079527428.1

67. Biotin synthase, EC 2.8.1.6
   Dethiobiotin + 2 Sulfur <=> Biotin + Hydrogen sulfide  (cytosol)

68. Cyclic pyranopterin monophosphate synthase, EC 4.1.99.18
   GTP + H2O => Cyclic pyranopterin monophosphate + Diphosphate  (cytosol)
   Genes: WP_079525663.1 and WP_079529646.1

69. Molybdopterin synthase
   Cyclic pyranopterin monophosphate + Cu2+ + 2 MoaD Protein with thiocarboxylate => 5 H+ + 2 MoaD Protein with carboxylate + Molybdopterin  (cytosol)
   Genes: WP_079529398.1 and WP_079529399.1

70. Molybdopterin synthase sulfurylase
   ATP + H+ + MoaD Protein with carboxylate => MoaD Protein with bound AMP + Diphosphate  (cytosol)

71. MoaD sulfuration (nadh, assumed)
   IscS with bound sulfur + MoaD Protein with bound AMP + NADH => AMP + IscS sulfur acceptor protein + MoaD Protein with thiocarboxylate + NAD+  (cytosol)
   Genes: WP_079529399.1 and WP_079530532.1

72. ISC Cysteine desulfuration
   L-Cysteine + IscS sulfur acceptor protein => L-Alanine + IscS with bound sulfur  (cytosol)
   Genes: WP_079530370.1 or WP_079530532.1

73. ISC [2Fe-2S] regeneration
   [2Fe-1S] desulfurated iron-sulfur cluster + IscS with bound sulfur + IscU scaffold protein => 4 H+ + IscS sulfur acceptor protein + IscU with bound [2Fe-2S] cluster  (cytosol)
   Genes: (WP_079526912.1 and WP_079530370.1) or (WP_079526912.1 and WP_079530532.1) or (WP_079526942.1 and WP_079530532.1)

74. ISC [2Fe-2S] Synthesis II
   FADH2 + 2 Fe2+ + 2 IscS with bound sulfur + IscU with bound [2Fe-2S] cluster => FAD + 6 H+ + 2 IscS sulfur acceptor protein + IscU with two bound [2Fe-2S] clusters  (cytosol)
   Genes: (WP_079526912.1 and WP_079530370.1) or (WP_079526912.1 and WP_079530532.1)

75. ISC [4Fe-4S] Reduction
   FADH2 + 2 H+ + IscU with two bound [2Fe-2S] clusters => FAD + IscU with bound [4Fe-4S] cluster  (cytosol)
   Genes: WP_079526942.1 or (WP_079526912.1 and WP_079530370.1) or (WP_079526912.1 and WP_079530532.1)

76. ISC [4Fe-4S] Transfer
   4 H+ + IscU with bound [4Fe-4S] cluster => [4Fe-4S] iron-sulfur cluster + IscU scaffold protein  (cytosol)
   Genes: (WP_079526912.1 and WP_079530370.1) or (WP_079526912.1 and WP_079530532.1)

77. Iron-sulfur cluster damage (peroxide, spontaneous)
   2 [4Fe-4S] iron-sulfur cluster + 2 H+ + Hydrogen peroxide => 2 [3Fe-4S] damaged iron-sulfur cluster + 2 Fe3+ + 2 H2O  (cytosol)
   Genes: none (spontaneous)

78. Iron-sulfur cluster repair
   [3Fe-4S] damaged iron-sulfur cluster + Fe2+ => [4Fe-4S] iron-sulfur cluster  (cytosol)

79. Lipoate synthase
   [4Fe-4S] iron-sulfur cluster + 2 S-Adenosyl-L-methionine + H+ + NAD+ + Octanoate (protein bound) => [2Fe-2S] iron-sulfur cluster + 2 5'-Deoxyadenosine + 2 Fe2+ + Lipoate (protein bound) + 2 L-Methionine + NADH  (cytosol)
   Genes: WP_079530573.1

80. Biotin synthase
   [2Fe-2S] iron-sulfur cluster + S-Adenosyl-L-methionine + Dethiobiotin => [2Fe-1S] desulfurated iron-sulfur cluster + Biotin + 5'-Deoxyadenosine + H+ + L-Methionine  (cytosol)

81. 5'-deoxyadenosine nuclosidase
   5'-Deoxyadenosine + H2O => 5'-deoxyribose + Adenine  (cytosol)

82. Fe(III) reduction
   FADH2 + 2 Fe3+ => FAD + 2 Fe2+ + 2 H+  (cytosol)
   Genes: WP_079529365.1

83. Molybdopterin adenylyltransferase, EC 2.7.7.75
   ATP + H+ + Molybdopterin => Adenylated molybdopterin + Diphosphate  (cytosol)
   Genes: WP_079530525.1

84. Bis-molybdenum cofactor synthase
   Molybdenum cofactor + Adenylated molybdopterin => AMP + Bis-molybdenum cofactor + Cu2+  (cytosol)
   Genes: WP_079529645.1

85. Bis-molybdopterin guanine dinucleotide synthase (single GDP)
   Bis-molybdenum cofactor + GTP + H+ => Bis-molybdopterin mono-guanine dinucleotide + Diphosphate  (cytosol)
   Genes: WP_079530076.1

86. Bis-molybdopterin guanine dinucleotide synthase
   Bis-molybdopterin mono-guanine dinucleotide + GTP + H+ => Bis-molybdopterin guanine dinucleotide + Diphosphate  (cytosol)
   Genes: WP_079530076.1

87. Molybdenum cofactor synthase
   2 H+ + Molybdate + Adenylated molybdopterin => AMP + Cu2+ + H2O + Molybdenum cofactor  (cytosol)
   Genes: WP_079529645.1

88. 3,4-Dihydroxy-2-butanone-4-phosphate synthase, EC 4.1.99.12
   D-Ribulose 5-phosphate => 3,4-dihydroxy-2-butanone 4-phosphate + Formate + H+  (cytosol)
   Genes: WP_079529142.1

89. Erythrose 4-phosphate dehydrogenase, EC 1.2.1.72
   D-Erythrose 4-phosphate + H2O + NAD+ <=> 4-Phospho-D-erythronate + 2 H+ + NADH  (cytosol)

90. Erythronate 4-phosphate (4per) dehydrogenase, EC 1.1.1.290
   4-Phospho-D-erythronate + NAD+ <=> H+ + NADH + 2-Oxo-3-hydroxy-4-phosphobutanoate  (cytosol)

91. FAD reductase, EC 1.5.1.45
   FAD + H+ + NADH => FADH2 + NAD+  (cytosol)
   Genes: WP_079529365.1

92. Glutathione oxidoreductase, EC 1.8.1.7
   Oxidized glutathione + H+ + NADPH <=> 2 Reduced glutathione + NADP+  (cytosol)
   Genes: WP_079527917.1 or WP_079529644.1

93. GTP cyclohydrolase I, EC 3.5.4.16
   GTP + H2O => 2-Amino-4-hydroxy-6-(erythro-1,2,3-trihydroxypropyl)dihydropteridine triphosphate + Formate + H+  (cytosol)
   Genes: WP_079529078.1 or WP_079530009.1

94. Dihydroneopterin triphosphate pyrophosphatase, EC 3.6.1.67
   2-Amino-4-hydroxy-6-(erythro-1,2,3-trihydroxypropyl)dihydropteridine triphosphate + H2O => Dihydroneopterin monophosphate + H+ + Diphosphate  (cytosol)
   Genes: WP_079524899.1 or WP_079526836.1 or WP_079528135.1 or WP_079530156.1

95. Dihydroneopterin monophosphate dephosphorylase, EC 3.6.1.-
   Dihydroneopterin monophosphate + H2O => Dihydroneopterin + Phosphate  (cytosol)
   Genes: WP_079524899.1 or WP_079527098.1 or WP_079528721.1 or WP_079530156.1

96. GTP diphosphokinase, EC 2.7.6.5
   ATP + GTP => AMP + Guanosine 3'-diphosphate 5'-triphosphate + H+  (cytosol)
   Genes: WP_079525279.1 or WP_079529427.1 or WP_079530378.1

97. Guanosine 3'-diphosphate 5'-triphosphate 3'-diphosphatase, EC 3.1.7.2
   Guanosine 3'-diphosphate 5'-triphosphate + H2O => GTP + Diphosphate  (cytosol)

98. Hydroxyethylthiazole kinase, EC 2.7.1.50
   4-Methyl-5-(2-hydroxyethyl)-thiazole + ATP => 4-Methyl-5-(2-phosphoethyl)-thiazole + ADP + H+  (cytosol)
   Genes: WP_079528875.1

99. Hydroxymethylpyrimidine kinase (ATP), EC 2.7.1.49
   4-Amino-5-hydroxymethyl-2-methylpyrimidine + ATP => 4-Amino-2-methyl-5-phosphomethylpyrimidine + ADP + H+  (cytosol)
   Genes: WP_079528678.1 or WP_079528877.1

100. Phosphomethylpyrimidine kinase, EC 2.7.4.7
   4-Amino-2-methyl-5-phosphomethylpyrimidine + ATP => 2-Methyl-4-amino-5-hydroxymethylpyrimidine diphosphate + ADP  (cytosol)
   Genes: WP_079528678.1 or WP_079528877.1

101. 2-Methyl-4-amino-5-hydroxymethylpyrimidine diphosphatase
   2-Methyl-4-amino-5-hydroxymethylpyrimidine diphosphate + H2O => 4-Amino-2-methyl-5-phosphomethylpyrimidine + H+ + Phosphate  (cytosol)
   Genes: WP_079529159.1 or WP_079529695.1

102. Isochorismate synthase, EC 5.4.4.2
   Chorismate <=> Isochorismate  (cytosol)
   Genes: WP_079526852.1

103. 3-methyl-2-oxobutanoate hydroxymethyltransferase, EC 2.1.2.11
   3-Methyl-2-oxobutanoate + H2O + 5,10-Methylenetetrahydrofolate => 2-Dehydropantoate + 5,6,7,8-Tetrahydrofolate  (cytosol)
   Genes: WP_079530106.1

104. 2-dehydropantoate 2-reductase, EC 1.1.1.169
   2-Dehydropantoate + H+ + NADPH => NADP+ + (R)-Pantoate  (cytosol)
   Genes: WP_079526465.1 or WP_079527623.1 or WP_079529745.1

105. NAD diphosphatase, EC 3.6.1.9
   H2O + NAD+ => AMP + 2 H+ + NMN  (cytosol)
   Genes: WP_079525838.1 or WP_079527098.1

106. Nicotinamide-nucleotide adenylyltransferase, EC 2.7.7.18
   ATP + H+ + NMN => NAD+ + Diphosphate  (cytosol)
   Genes: WP_079527098.1 or WP_079530341.1

107. NAD kinase, EC 2.7.1.23
   ATP + NAD+ => ADP + H+ + NADP+  (cytosol)
   Genes: WP_079529428.1

108. NAD synthase (nh3), EC 6.3.1.5
   ATP + Deamino-NAD+ + Ammonium => AMP + H+ + NAD+ + Diphosphate  (cytosol)
   Genes: WP_079526550.1 or WP_079530397.1

109. Nicotinamidase, EC 3.5.1.19
   H2O + Nicotinamide => Nicotinate + Ammonium  (cytosol)
   Genes: WP_079526552.1 or WP_079528672.1

110. Octanoate non-lipoylated apo domain ligase
   ATP + H+ + Octanoate (n-C8:0) => AMP + Octanoate (protein bound) + Diphosphate  (cytosol)
   Genes: WP_079529351.1

111. Ribosylnicotinamide kinase, EC 2.7.1.22
   ATP + N Ribosylnicotinamide C11H15N2O5 => ADP + H+ + NMN  (cytosol)
   Genes: WP_079525237.1

112. O-succinylbenzoate-CoA synthase, EC 4.2.1.113
   2-Succinyl-6-hydroxy-2,4-cyclohexadiene-1-carboxylate => H2O + O-Succinylbenzoate  (cytosol)
   Genes: WP_079526842.1

113. O-succinylbenzoate-CoA ligase, EC 6.2.1.26
   ATP + CoA + O-Succinylbenzoate => AMP + Diphosphate + O-Succinylbenzoyl-CoA  (cytosol)
   Genes: WP_079526844.1

114. Naphthoate synthase, EC 4.1.3.36
   O-Succinylbenzoyl-CoA => CoA + 1,4-Dihydroxy-2-naphthoate  (cytosol)
   Genes: WP_079526846.1

Genes: WP_079529159.1, WP_079529695.1, WP_079529148.1, WP_079530360.1, WP_079525587.1, WP_079526216.1, WP_079528466.1, WP_079529099.1, WP_079530104.1, WP_079526244.1, WP_079527428.1, WP_079529645.1, WP_079530076.1, WP_079524828.1, WP_079525663.1, WP_079529646.1, WP_079530326.1, WP_079529142.1, WP_079530077.1, WP_079530418.1, WP_079530237.1, WP_079530143.1, WP_079530297.1, WP_079524899.1, WP_079527098.1, WP_079528721.1, WP_079530156.1, WP_079526836.1, WP_079528135.1, WP_079530493.1, WP_079526465.1, WP_079527623.1, WP_079529745.1, WP_079529877.1, WP_079530235.1, WP_079529365.1, WP_079525281.1, WP_079529889.1, WP_079526360.1, WP_079526562.1, WP_079526699.1, WP_079529467.1, WP_079530422.1, WP_079530427.1, WP_079525081.1, WP_079527959.1, WP_079527917.1, WP_079529644.1, WP_079529078.1, WP_079530009.1, WP_079525279.1, WP_079529427.1, WP_079530378.1, WP_079528875.1, WP_079530425.1, WP_079528678.1, WP_079528877.1, WP_079526918.1, WP_079526912.1, WP_079530370.1, WP_079530532.1, WP_079526942.1, WP_079526852.1, WP_079525451.1, WP_079530142.1, WP_079530573.1, WP_079530292.1, WP_079525079.1, WP_079529399.1, WP_079530106.1, WP_079530525.1, WP_079529398.1, WP_079525838.1, WP_079529428.1, WP_079526550.1, WP_079530397.1, WP_079530341.1, WP_079526552.1, WP_079528672.1, WP_079527426.1, WP_079526846.1, WP_079529351.1, WP_079529456.1, WP_079530105.1, WP_079525627.1, WP_079527875.1, WP_079529394.1, WP_079524792.1, WP_079530423.1, WP_079525025.1, WP_079529793.1, WP_079528294.1, WP_079529347.1, WP_079529736.1, WP_079527424.1, WP_079528462.1, WP_079528464.1, WP_079525237.1, WP_079524847.1, WP_079530438.1, WP_079526844.1, WP_079526842.1, WP_079525313.1, WP_079525319.1, WP_079525651.1, WP_079525317.1, WP_079528874.1, WP_079530424.1, WP_079529345.1